Amino acid metabolism > biosynthesis > glutamate family > glutamate-derived amino acids > arginine > carbamoyl phosphate synthetase heterodimer > small subunit
Miscanthus sinensis, MapMan bin assignment (PLAZA 5.0)

Identifier: 4.1.1.1.2.1.2
Parent bin: Amino acid metabolism > biosynthesis > glutamate family > glutamate-derived amino acids > arginine > carbamoyl phosphate synthetase heterodimer

Genes assigned to this bin (3):
- Misin07G461900
- Misin08G257500
- Misin08G275100
